Organism: Enterococcus faecalis V583, genome GCF_000007785.1 (Bacilli); 1 of 9 orthologous groups of one pathway present.

- UbiG, 2-polyprenyl-6-hydroxyphenol methylase (COG2227; EC 2.1.1.222): EF_RS10420 (WP_002383762.1, 1047 aa)
Not found in this genome: UbiC (COG3161), UbiA (COG0382), UbiD (COG0043), UbiX (COG0163), UbiH (COG0654), AarF (COG0661), COQ7 (COG2941), COQ4 (COG5031)

Pathway or system: Ubiquinone biosynthesis.
